Adenine and Adenosine Salvage III (PW686800)

Organism: Odoribacter laneus YIT 12061
Category: Metabolic
Propagated by homology from PW002072

Summary:
Adenosine is first incorporated into the cytosol through either a nupG or a nupC transporter. Once in the cytosol, adenosine is degraded into adenine by reacting with a water and a adenosine nucleosidase, releasing a D-ribofuranose and a adenine. The adenine then reacts with a PRPP through a adenine phosphoribosyltransferase resulting in the release of a pyrophosphate and an AMP . The AMP in turn reacts with a water molecule through a AMP nucleosidase resulting in the release of a D-ribofuranose 5-phosphate and a adenine.

Proteins:
Transporter; riboflavin synthase; Xanthine phosphoribosyltransferase; AMP nucleosidase

Genes in the diagram:
HMPREF9449_01169, HMPREF9449_03020, HMPREF9449_01877, xpt, HMPREF9449_01403

Compounds and other labels in the diagram:
Adenine; Adenosine; Adenosine monophosphate; D-Ribose 5-phosphate; Hydrogen Ion; Magnesium; Phosphoribosyl pyrophosphate; Protein; Pyrophosphate; Water; β-D-ribofuranose

Reactions among these elements:
1. Adenosine monophosphate + Water => D-Ribose 5-phosphate + Adenine; catalysed by AMP nucleosidase
2. Adenosine + Water => β-D-ribofuranose + Adenine; catalysed by riboflavin synthase